A KEGG organism pathway
Organism: Prionailurus bengalensis (leopard cat) (Eukaryotes > Animals > Mammals > Carnivora)
Derived from the reference map by orthology, which does not show that the pathway is active here.

[Interactions and regulation (reference wiring, genes placed by orthology)]
  Thromboxane A2 activates TBXA2R.
  TBXA2R activates GNA13 and 122474691 [GNAQ].
  GNA13 activates ARHGEF1/ARHGEF12.
  ARHGEF1/ARHGEF12 activates RHOA.
  RHOA activates ROCK1/ROCK2.
  ROCK1/ROCK2 activates PPP1CC group (PPP1CC, PPP1CA, PPP1CB, PPP1R12A) by phosphorylation.
  122474691 [GNAQ] activates PLCB2 group (PLCB2, PLCB3, PLCB1, PLCB4).
  PLCB2 group activates D-myo-Inositol 1,4,5-trisphosphate and Diacylglycerol.
  D-myo-Inositol 1,4,5-trisphosphate activates ITPR1/ITPR2/ITPR3.
  Diacylglycerol activates PRKCZ/PRKCI and RASGRP1/RASGRP2.
  RASGRP1/RASGRP2 activates RAP1A/RAP1B.
  RASGRP1/RASGRP2 indirectly activates PLA2G4F group (PLA2G4F, PLA2G4E, PLA2G4D, PLA2G4A, 122468734 [PLA2G4]).
  RAP1A/RAP1B activates APBB1IP.
  APBB1IP activates TLN2/TLN1.
  TLN2/TLN1 activates ITGA2B/ITGB3.
  ITGA2B/ITGB3 activates GNA13.
  ITGA2B/ITGB3 binds FGA/FGB/FGG.
  GNA13 activates SRC.
  SRC activates ARHGAP35 by phosphorylation.
  ARHGAP35 inhibits RHOA.
  PLA2G4F group activates Arachidonate.
  PRKCZ/PRKCI activates RAP1A/RAP1B.
  F2 activates F2R/F2RL3.
  F2R/F2RL3 activates GNA13 and 122474691 [GNAQ].
  STIM1 indirectly activates ORAI1.
  ADP activates P2RY1 and P2RY12.
  P2RY1 activates 122474691 [GNAQ].
  P2RY12 activates GNAI3/GNAI2/GNAI1.
  GNAI3/GNAI2/GNAI1 activates PIK3CG/PIK3R6/PIK3R5.
  GNAI3/GNAI2/GNAI1 inhibits ADCY1 group (ADCY1, ADCY2, ADCY3, ADCY4, ADCY5, ADCY6, ADCY7, ADCY8, ADCY9).
  ADCY1 group activates 3',5'-Cyclic AMP.
  3',5'-Cyclic AMP inhibits ITPR1/ITPR2/ITPR3.
  3',5'-Cyclic AMP activates PRKACB/PRKACA.
  PRKACB/PRKACA activates VASP by phosphorylation.
  VASP activates ACTB/ACTG1.
  ACTB/ACTG1 activates ITGA2B/ITGB3.
  Calcium cation activates MYLK4 group (MYLK4, MYLK, MYLK3, MYLK2) and RASGRP1/RASGRP2.
  FERMT3 activates ITGA2B/ITGB3.
  COL1A1/COL1A2/COL3A1 activates GP6 and ITGA2/ITGB1.
  GP6 binds LYN, FYN and FCER1G.
  FCER1G binds SYK.
  FCER1G activates PIK3CD group (PIK3CD, PIK3CA, PIK3CB, PIK3R3, PIK3R2, PIK3R1).
  PIK3CD group indirectly activates the complex of LCP2 + BTK + PLCG2 and AKT1/AKT3/AKT2.
  AKT1/AKT3/AKT2 activates NOS3 by phosphorylation.
  NOS3 activates Nitric oxide.
  Nitric oxide activates GUCY1A1/GUCY1A2/GUCY1B1.
  GUCY1A1/GUCY1A2/GUCY1B1 activates 3',5'-Cyclic GMP.
  3',5'-Cyclic GMP activates PRKG1/PRKG2.
  PRKG1/PRKG2 activates MAPK12 group (MAPK12, MAPK11, MAPK14, MAPK13).
  MAPK12 group activates MAPK1/MAPK3.
  MAPK1/MAPK3 indirectly activates PLA2G4F group.
  FYN activates FCER1G by phosphorylation.
  LYN activates FCER1G by phosphorylation.
  ITGA2/ITGB1 activates PIK3CD group.
  Prostaglandin I2 activates PTGIR.
  PTGIR activates 122467218 [GNAS]/122467219 [GNAS].
  122467218 [GNAS]/122467219 [GNAS] activates ADCY1 group.
  Phosphatidylinositol-3,4,5-trisphosphate activates RASGRP1/RASGRP2 and AKT1/AKT3/AKT2.
  SYK activates PLCG2.
  PLCG2 activates D-myo-Inositol 1,4,5-trisphosphate and Diacylglycerol.
  ADAMTS13 inhibits VWF.
  VWF activates the complex of GP1BA + 122471028 [GP1BB]/122471030 [GP1BB] + GP9 + GP5.
  The complex of GP1BA + 122471028 [GP1BB]/122471030 [GP1BB] + GP9 + GP5 binds LYN.
  The complex of GP1BA + 122471028 [GP1BB]/122471030 [GP1BB] + GP9 + GP5 activates PIK3CD group.
  PTGS1 activates Prostaglandin H2 and Prostaglandin G2.
  TBXAS1 activates Thromboxane A2.

[Genes]
  PTGS1 (122475362): prostaglandin G/H synthase 1 [K00509; EC 1.14.99.1]
  MYLK4 (122490426): myosin light chain kinase family member 4 [K00907; EC 2.7.11.18]
  MYLK (122491527): myosin light chain kinase, smooth muscle isoform X1 [K00907; EC 2.7.11.18]
  MYLK3 (122495091): LOW QUALITY PROTEIN: myosin light chain kinase 3 [K00907; EC 2.7.11.18]
  MYLK2 (122496404): myosin light chain kinase 2, skeletal/cardiac muscle [K00907; EC 2.7.11.18]
  PIK3CD (122482064): phosphatidylinositol 4,5-bisphosphate 3-kinase catalytic subunit delta isoform isoform X1 [K00922; EC 2.7.1.153]
  PIK3CA (122491710): phosphatidylinositol 4,5-bisphosphate 3-kinase catalytic subunit alpha isoform [K00922; EC 2.7.1.153]
  PIK3CB (122491934): LOW QUALITY PROTEIN: phosphatidylinositol 4,5-bisphosphate 3-kinase catalytic subunit beta isoform [K00922; EC 2.7.1.153]
  F2 (122484430): prothrombin [K01313; EC 3.4.21.5]
  TBXAS1 (122488393): thromboxane-A synthase [K01832; EC 5.3.99.5]
  PIK3R3 (122480440): phosphatidylinositol 3-kinase regulatory subunit gamma [K02649]
  PIK3R2 (122487093): phosphatidylinositol 3-kinase regulatory subunit beta [K02649]
  PIK3R1 (122489641): phosphatidylinositol 3-kinase regulatory subunit alpha isoform X1 [K02649]
  VWF (122473269): von Willebrand factor [K03900]
  FGA (122475239): fibrinogen alpha chain [K03903]
  FGB (122475245): fibrinogen beta chain [K03904]
  FGG (122475236): fibrinogen gamma chain [K03905]
  F2R (122489994): proteinase-activated receptor 1 isoform X1 [K03914]
  F2RL3 (122487046): proteinase-activated receptor 4 [K04236]
  PTGIR (122494936): prostacyclin receptor [K04263]
  TBXA2R (122486692): thromboxane A2 receptor [K04264]
  P2RY1 (122491833): P2Y purinoceptor 1 [K04270]
  P2RY12 (122491849): P2Y purinoceptor 12 [K04298]
  PRKACB (122480698): cAMP-dependent protein kinase catalytic subunit beta isoform X1 [K04345; EC 2.7.11.11]
  PRKACA (122486980): cAMP-dependent protein kinase catalytic subunit alpha isoform X1 [K04345; EC 2.7.11.11]
  RASGRP1 (122468800): RAS guanyl-releasing protein 1 [K04350]
  RAP1A (122480933): ras-related protein Rap-1A isoform X1 [K04353]
  MAPK1 (122470517): mitogen-activated protein kinase 1 [K04371; EC 2.7.11.24]
  MAPK3 (122471493): mitogen-activated protein kinase 3 isoform X1 [K04371; EC 2.7.11.24]
  MAPK12 (122472987): mitogen-activated protein kinase 12 [K04441; EC 2.7.11.24]
  MAPK11 (122472989): mitogen-activated protein kinase 11 isoform X1 [K04441; EC 2.7.11.24]
  MAPK14 (122490348): mitogen-activated protein kinase 14 isoform X1 [K04441; EC 2.7.11.24]
  MAPK13 (122490350): mitogen-activated protein kinase 13 isoform X1 [K04441; EC 2.7.11.24]
  AKT1 (122469592): RAC-alpha serine/threonine-protein kinase isoform X1 [K04456; EC 2.7.11.1]
  AKT3 (122476061): RAC-gamma serine/threonine-protein kinase isoform X1 [K04456; EC 2.7.11.1]
  AKT2 (122494042): RAC-beta serine/threonine-protein kinase isoform X1 [K04456; EC 2.7.11.1]
  RHOA (122488710): transforming protein RhoA [K04513]
  ROCK1 (122470622): LOW QUALITY PROTEIN: rho-associated protein kinase 1 [K04514; EC 2.7.11.39]
  GNAI3 (122480896): guanine nucleotide-binding protein G(i) subunit alpha-3 [K04630]
  GNAI2 (122487249): guanine nucleotide-binding protein G(i) subunit alpha-2 [K04630]
  GNAI1 (122487816): guanine nucleotide-binding protein G(i) subunit alpha-1 [K04630]
  122467218: guanine nucleotide-binding protein G(s) subunit alpha isoform X1 [K04632]
  122467219: neuroendocrine secretory protein 55 [K04632]
  122474691: guanine nucleotide-binding protein G(q) subunit alpha isoform X1 [K04634]
  GNA13 (122485811): guanine nucleotide-binding protein subunit alpha-13 [K04639]
  ITPR1 (122487457): inositol 1,4,5-trisphosphate receptor type 1 isoform X1 [K04958]
  ITPR2 (122472170): inositol 1,4,5-triphosphate receptor type 2 [K04959]
  ITPR3 (122489417): inositol 1,4,5-trisphosphate receptor type 3 isoform X1 [K04960]
  ACTB (122471245): actin beta/gamma 1 [K05692]
  ACTG1 (122485935): actin beta/gamma 1 [K05692]
  FYN (122489876): tyrosine-protein kinase Fyn isoform X1 [K05703; EC 2.7.10.2]
  SRC (122496297): proto-oncogene tyrosine-protein kinase Src isoform X1 [K05704; EC 2.7.10.2]
  ITGB1 (122473976): integrin beta-1 isoform X1 [K05719]
  ARHGAP35 (122494910): rho GTPase-activating protein 35 isoform X1 [K05732]
  LYN (122495424): tyrosine-protein kinase Lyn isoform X1 [K05854; EC 2.7.10.2]
  SYK (122475247): tyrosine-protein kinase SYK isoform X1 [K05855; EC 2.7.10.2]
  PLCB2 (122468783): 1-phosphatidylinositol 4,5-bisphosphate phosphodiesterase beta-2 isoform X1 [K05858; EC 3.1.4.11]
  PLCB3 (122483945): 1-phosphatidylinositol 4,5-bisphosphate phosphodiesterase beta-3 isoform X1 [K05858; EC 3.1.4.11]
  PLCB1 (122496559): 1-phosphatidylinositol 4,5-bisphosphate phosphodiesterase beta-1 isoform X1 [K05858; EC 3.1.4.11]
  PLCB4 (122496563): 1-phosphatidylinositol 4,5-bisphosphate phosphodiesterase beta-4 isoform X1 [K05858; EC 3.1.4.11]
  PLCG2 (122494519): 1-phosphatidylinositol 4,5-bisphosphate phosphodiesterase gamma-2 [K05859; EC 3.1.4.11]
  PRKCI (122491742): protein kinase C iota type [K06069; EC 2.7.11.13]
  COL1A1 (122486092): collagen alpha-1(I) chain isoform X1 [K06236]
  COL1A2 (122487891): collagen alpha-2(I) chain isoform X1 [K06236]
  GP5 (122491595): platelet glycoprotein V [K06260]
  GP1BA (122484813): platelet glycoprotein Ib alpha chain [K06261]
  122471028: platelet glycoprotein Ib beta chain-like [K06262]
  122471030: platelet glycoprotein Ib beta chain [K06262]
  GP9 (122487567): platelet glycoprotein IX [K06263]
  GP6 (122493748): platelet glycoprotein VI [K06264]
  PPP1CC (122470216): serine/threonine-protein phosphatase PP1-gamma catalytic subunit [K06269; EC 3.1.3.16]
  PPP1CA (122484053): serine/threonine-protein phosphatase PP1-alpha catalytic subunit [K06269; EC 3.1.3.16]
  PPP1CB (122497307): serine/threonine-protein phosphatase PP1-beta catalytic subunit [K06269; EC 3.1.3.16]
  PPP1R12A (122472249): protein phosphatase 1 regulatory subunit 12A isoform X1 [K06270]
  TLN2 (122468557): talin [K06271]
  TLN1 (122474962): talin [K06271]
  VASP (122494937): vasodilator-stimulated phosphoprotein [K06274]
  ITGA2B (122485686): integrin alpha-IIb [K06476]
  ITGA2 (122493943): integrin alpha-2 [K06481]
  ITGB3 (122485742): integrin beta-3 [K06493]
  LCP2 (122492650): lymphocyte cytosolic protein 2 [K07361]
  BTK (122477972): tyrosine-protein kinase BTK [K07370; EC 2.7.10.2]
  PRKG1 (122492656): cGMP-dependent protein kinase 1 isoform X1 [K07376; EC 2.7.11.12]
  ARHGEF12 (122483076): LOW QUALITY PROTEIN: rho guanine nucleotide exchange factor 12 [K07532]
  RAP1B (122474003): ras-related protein Rap-1b [K07836]
  FCER1G (122476202): high affinity immunoglobulin epsilon receptor subunit gamma [K07983]
  ADCY1 (122487650): adenylate cyclase type 1 isoform X1 [K08041; EC 4.6.1.1]
  ADCY2 (122495529): adenylate cyclase type 2 isoform X1 [K08042; EC 4.6.1.1]
  ADCY3 (122497386): adenylate cyclase type 3 isoform X1 [K08043; EC 4.6.1.1]
  ADCY4 (122468944): adenylate cyclase type 4 isoform X1 [K08044; EC 4.6.1.1]
  ADCY5 (122491521): adenylate cyclase type 5 [K08045; EC 4.6.1.1]
  ADCY6 (122472335): adenylate cyclase type 6 isoform X1 [K08046; EC 4.6.1.1]
  ADCY7 (122494184): adenylate cyclase type 7 isoform X1 [K08047; EC 4.6.1.1]
  ADCY8 (122495819): adenylate cyclase type 8 isoform X1 [K08048; EC 4.6.1.1]
  ADCY9 (122471737): adenylate cyclase type 9 [K08049; EC 4.6.1.1]
  SNAP23 (122467650): synaptosomal-associated protein 23 isoform X1 [K08508]
  VAMP8 (122497115): vesicle-associated membrane protein 8 isoform X1 [K08512]
  ADAMTS13 (122475156): LOW QUALITY PROTEIN: A disintegrin and metalloproteinase with thrombospondin motifs 13 [K08627; EC 3.4.24.87]
  GUCY1A1 (122475128): guanylate cyclase soluble subunit alpha-1 [K12318; EC 4.6.1.2]
  GUCY1A2 (122482909): guanylate cyclase soluble subunit alpha-2 [K12318; EC 4.6.1.2]
  GUCY1B1 (122475120): guanylate cyclase soluble subunit beta-1 isoform X1 [K12319; EC 4.6.1.2]
  ARHGEF1 (122493965): rho guanine nucleotide exchange factor 1 isoform X1 [K12330]
  RASGRP2 (122483972): RAS guanyl-releasing protein 2 isoform X1 [K12361]
  NOS3 (122488527): nitric oxide synthase, endothelial [K13242; EC 1.14.13.39]
  ORAI1 (122470191): calcium release-activated calcium channel protein 1 [K16056]
  STIM1 (122483403): stromal interaction molecule 1 [K16059]
  PLA2G4F (122467661): cytosolic phospholipase A2 zeta [K16342; EC 3.1.1.4]
  PLA2G4E (122467662): cytosolic phospholipase A2 epsilon isoform X1 [K16342; EC 3.1.1.4]
  PLA2G4D (122468029): cytosolic phospholipase A2 delta [K16342; EC 3.1.1.4]
  122468734: cytosolic phospholipase A2 beta isoform X1 [K16342; EC 3.1.1.4]
  PLA2G4A (122476393): cytosolic phospholipase A2 isoform X1 [K16342; EC 3.1.1.4]
  FERMT3 (122483947): kindlin 3 [K17084]
  ROCK2 (122497462): rho-associated protein kinase 2 isoform X1 [K17388; EC 2.7.11.39]
  APBB1IP (122473933): amyloid beta A4 precursor protein-binding family B member 1-interacting protein [K17704]
  PRKCZ (122479814): protein kinase C zeta type isoform X1 [K18952; EC 2.7.11.13]
  PRKG2 (122478735): cGMP-dependent protein kinase 2 [K19477; EC 2.7.11.12]
  COL3A1 (122481554): collagen alpha-1(III) chain isoform X1 [K19720]
  PIK3CG (122487752): phosphatidylinositol 4,5-bisphosphate 3-kinase catalytic subunit gamma isoform [K21289; EC 2.7.1.153]
  PIK3R6 (122484945): phosphoinositide 3-kinase regulatory subunit 6 [K21290]
  PIK3R5 (122484946): phosphoinositide 3-kinase regulatory subunit 5 isoform X1 [K21290]

The pathway described above: Platelet activation - Prionailurus bengalensis (leopard cat)
KEGG pathway pbg04611
Class: Organismal Systems > Immune system
